Folate transport and metabolism - Buchnera aphidicola F009 (Myzus persicae)
KEGG pathway bapf04981
Organism: Buchnera aphidicola F009 (Myzus persicae) (Prokaryotes > Bacteria > Enterobacteria > Buchnera)
The steps and any description are KEGG's general ones. This genome's genes are matched to them by orthology.
Class: Organismal Systems > Digestive system

[Genes]
  fola (BUMPF009_CDS00452): Fola [K00287; EC 1.5.1.3]
  thya (BUMPF009_CDS00159): Thya [K00560; EC 2.1.1.45]
  glya (BUMPF009_CDS00308): Glya [K00600; EC 2.1.2.1]
  ygfa (BUMPF009_CDS00188): Ygfa [K01934; EC 6.3.3.2]
